A KEGG organism pathway
Organism: Pseudomonas lalucatii (Prokaryotes > Bacteria > other Gammaproteobacteria > Pseudomonas)
The steps and any description are KEGG's general ones. This genome's genes are matched to them by orthology.
Only part of this genome's gene assignments is listed here.

## Genes
  flgC (I0D68_17860): flagellar basal-body rod protein FlgC [K02388]
  flgE (I0D68_17870): flagellar hook protein FlgE [K02390]
  flgG (I0D68_17880): flagellar basal-body rod protein FlgG [K02392]
  flgJ (I0D68_17895): peptidoglycan hydrolase FlgJ [K02395]
  flgL (I0D68_17905): flagellar hook-associated protein 3 FlgL [K02397]
  flgM (I0D68_17835): flagellar biosynthesis anti-sigma factor FlgM [K02398]
  fliD (I0D68_17920): flagellar filament capping protein FliD [K02407]
  fliG (I0D68_17965): flagellar motor switch protein FliG [K02410]
  fliH (I0D68_17970): flagellar assembly protein FliH [K02411]
  fliJ (I0D68_17980): flagellar protein FliJ [K02413]
  fliL (I0D68_08250): flagellar protein FliL [K02415]
  fliL (I0D68_18005): flagellar protein FliL [K02415]
  fliQ (I0D68_18030): flagellar biosynthesis protein FliQ [K02420]
  fliR (I0D68_18035): flagellar biosynthesis protein FliR [K02421]
  fliS (I0D68_17925): flagellar secretion chaperone FliS [K02422]

Name of this pathway: Flagellar assembly - Pseudomonas lalucatii
KEGG pathway plau02040
Class: Cellular Processes > Cell motility
